Thiamine diphosphate biosynthesis in Leptospirillum ferrodiazotrophum

Class: Cofactor biosynthesis. Proteins placed by automatic annotation (unreviewed entries).

Sub-pathway: thiamine phosphate from 4-amino-2-methyl-5-diphosphomethylpyrimidine and 4-methyl-5-(2-phosphoethyl)-thiazole
Step 1 of 1: thiamine phosphate synthase (EC 2.5.1.3). Genes: thiE (UBAL3_95680095, C6I0K2)
  4-methyl-5-(2-phosphooxyethyl)-thiazole + 4-amino-2-methyl-5-(diphosphooxymethyl)pyrimidine + H(+) = thiamine phosphate + diphosphate [RHEA:22328]
  2-(2-carboxy-4-methylthiazol-5-yl)ethyl phosphate + 4-amino-2-methyl-5-(diphosphooxymethyl)pyrimidine + 2 H(+) = thiamine phosphate + CO2 + diphosphate [RHEA:47848]
  2-[(2R,5Z)-2-carboxy-4-methylthiazol-5(2H)-ylidene]ethyl phosphate + 4-amino-2-methyl-5-(diphosphooxymethyl)pyrimidine + 2 H(+) = thiamine phosphate + CO2 + diphosphate [RHEA:47844]
Step 1 of 1: thiamine phosphate synthase (EC 2.5.1.3). Genes: thiE (UBAL3_93200095, C6HXY1)
  2-[(2R,5Z)-2-carboxy-4-methylthiazol-5(2H)-ylidene]ethyl phosphate + 4-amino-2-methyl-5-(diphosphooxymethyl)pyrimidine + 2 H(+) = thiamine phosphate + CO2 + diphosphate [RHEA:47844]
  2-(2-carboxy-4-methylthiazol-5-yl)ethyl phosphate + 4-amino-2-methyl-5-(diphosphooxymethyl)pyrimidine + 2 H(+) = thiamine phosphate + CO2 + diphosphate [RHEA:47848]
  4-methyl-5-(2-phosphooxyethyl)-thiazole + 4-amino-2-methyl-5-(diphosphooxymethyl)pyrimidine + H(+) = thiamine phosphate + diphosphate [RHEA:22328]

Sub-pathway: thiamine diphosphate from thiamine phosphate
Step 1 of 1: thiamine-phosphate kinase (EC 2.7.4.16). Genes: thiL (UBAL3_94320057, C6HZ14)
  thiamine phosphate + ATP = thiamine diphosphate + ADP [RHEA:15913]

Not placed at a step:
Member: phosphomethylpyrimidine synthase (EC 4.1.99.17). Genes: thiC (UBAL3_80290068, C6HW87)
  5-amino-1-(5-phospho-beta-D-ribosyl)imidazole + S-adenosyl-L-methionine = 4-amino-2-methyl-5-(phosphooxymethyl)pyrimidine + CO + 5'-deoxyadenosine + formate + L-methionine + 3 H(+) [RHEA:24840]
Member: thiazole synthase (EC 2.8.1.10). Genes: thiG (UBAL3_93200094, C6HXY0)
  [ThiS sulfur-carrier protein]-C-terminal-Gly-aminoethanethioate + 2-iminoacetate + 1-deoxy-D-xylulose 5-phosphate = [ThiS sulfur-carrier protein]-C-terminal Gly-Gly + 2-[(2R,5Z)-2-carboxy-4-methylthiazol-5(2H)-ylidene]ethyl phosphate + 2 H2O + H(+) [RHEA:26297]
Other members. Genes: UBAL3_95450101 (C6HZU3)
